CTP biosynthesis via de novo pathway in Neisseria zalophi

Class: Pyrimidine metabolism. Proteins placed by automatic annotation (unreviewed entries).

Sub-pathway: UDP from UMP (UMPK route)
Step 1 of 1: UMP kinase (EC 2.7.4.22). Genes: pyrH (D0T92_01990, A0A5J6PXE3)
  UMP + ATP = UDP + ADP [RHEA:24400]

Sub-pathway: CTP from UDP
Step 2 of 2: CTP synthase (glutamine hydrolyzing) (EC 6.3.4.2). Genes: pyrG (D0T92_05725, A0A5J6PTV5)
  UTP + L-glutamine + ATP + H2O = CTP + L-glutamate + ADP + phosphate + 2 H(+) [RHEA:26426]
  L-glutamine + H2O = L-glutamate + NH4(+) [RHEA:15889]
  UTP + NH4(+) + ATP = CTP + ADP + phosphate + 2 H(+) [RHEA:16597]
